GMP biosynthesis in Pleurotus ostreatus

Class: Purine metabolism. Proteins placed by automatic annotation (unreviewed entries).

Sub-pathway: GMP from XMP (L-Gln route)
Step 1 of 1: GMP synthase (glutamine-hydrolyzing) (EC 6.3.5.2). Genes: GUA1 (PC9H_009296, A0A8H6ZR38)
  XMP + L-glutamine + ATP + H2O = GMP + L-glutamate + AMP + diphosphate + 2 H(+) [RHEA:11680]
